Cysteine biosynthesis in Lichenicola cladoniae PAMC 26569

Genome GCF_013201075.1 (Alphaproteobacteria); 7 of 8 orthologous groups present.

- CysN, Sulfate adenylyltransferase large subunit (COG2895; EC 2.7.7.4): HN018_RS14435 (WP_171833393.1, 637 aa)
  sulfate + ATP + H(+) = adenosine 5'-phosphosulfate + diphosphate
- CysC, Adenylylsulfate kinase (COG0529; EC 2.7.1.25): HN018_RS14435 (WP_171833393.1, 637 aa)
  adenosine 5'-phosphosulfate + ATP = 3'-phosphoadenylyl sulfate + ADP + H(+)
- CysH, Phosphoadenylyl sulfate (PAPS) reductase (COG0175; EC 1.8.4.8): HN018_RS12800 (WP_171836393.1, 234 aa), HN018_RS14440 (WP_171833392.1, 312 aa)
  [thioredoxin]-disulfide + sulfite + adenosine 3',5'-bisphosphate + 2 H(+) = [thioredoxin]-dithiol + 3'-phosphoadenylyl sulfate
- CysJ, Sulfite reductase alpha subunit (flavoprotein) (COG0369; EC 1.8.1.2): HN018_RS03625 (WP_171837746.1, 1056 aa)
  hydrogen sulfide + 3 NADP(+) + 3 H2O = sulfite + 3 NADPH + 4 H(+)
- CysI, Sulfite reductase beta subunit (hemoprotein) (COG0155; EC 1.8.1.2): HN018_RS05930 (WP_171834635.1, 403 aa), HN018_RS17215 (WP_239478779.1, 575 aa)
  hydrogen sulfide + 3 NADP(+) + 3 H2O = sulfite + 3 NADPH + 4 H(+)
- CysE, Serine acetyltransferase (COG1045; EC 2.3.1.30): HN018_RS02985 (WP_171836448.1, 286 aa)
  L-serine + acetyl-CoA = O-acetyl-L-serine + CoA
- CysK, Cysteine synthase (COG0031; EC 2.5.1.47): HN018_RS03180 (WP_171836414.1, 304 aa), HN018_RS14705 (WP_239479315.1, 326 aa), HN018_RS17200 (WP_171832930.1, 346 aa)
  O-acetyl-L-serine + hydrogen sulfide = L-cysteine + acetate
Not found in this genome: MET3 (COG2046)
